Gut microbiome atlas model msp_0523: Vitamin B6 metabolism
Organism: unclassified Alistipes (metagenomic species pangenome msp_0523)
9 reactions.
The model file names no subsystems; reactions are grouped by the subsystem or pathway that their identifiers have in BiGG, VMH, KEGG or MetaCyc, so a group may be only a fragment of its pathway.

- ATP + Pyridoxal => ADP + Pyridoxal phosphate in the cytosol. ATP:pyridoxal 5'-phosphotransferase (EC 2.7.1.35), no gene assigned.
- ATP + Pyridoxol => ADP + Pyridoxine phosphate in the cytosol. ATP:pyridoxal 5'-phosphotransferase (EC 2.7.1.35), no gene assigned.
- ATP + PM => ADP + Pyridoxamine phosphate in the cytosol. ATP:pyridoxal 5'-phosphotransferase (EC 2.7.1.35), no gene assigned.
- NAD + 4-Phosphoerythronate <=> NADH + H+ + 2-Oxo-3-hydroxy-4-phosphobutanoate in the cytosol. 4-phospho-D-erythronate:NAD+ 2-oxidoreductase (EC 1.1.1.290), no gene assigned.
- 2-Oxoglutarate + 4-(Phosphonooxy)-threonine <=> L-Glutamate + 2-Oxo-3-hydroxy-4-phosphobutanoate in the cytosol. O-Phospho-4-hydroxy-L-threonine:2-oxoglutarate aminotransferase (EC 2.6.1.52), no gene assigned.
- H2O + 4-(Phosphonooxy)-threonine => Phosphate + H+ + 4-Hydroxy-L-threonine in the cytosol. O-Phospho-4-hydroxy-L-threonine phospho-lyase (adding water) (EC 4.2.3.1), no gene assigned.
- NAD + 4-(Phosphonooxy)-threonine <=> NADH + H+ + 2-Amino-3-oxo-4-phosphonooxybutyrate in the cytosol. NAD-dependent threonine 4-phosphate dehydrogenase (EC 1.1.1.262), no gene assigned.
- H+ + 2-Amino-3-oxo-4-phosphonooxybutyrate => CO2 + 3-Amino-2-oxopropyl phosphate in the cytosol. rxn05116, no gene assigned.
- 1-deoxy-D-xylulose5-phosphate + 3-Amino-2-oxopropyl phosphate => 2 H2O + Phosphate + 2 H+ + Pyridoxine phosphate in the cytosol. pyridoxine 5'-phosphate synthase (EC 2.6.99.2), no gene assigned.